Cell cycle organisation > organelle division > plastid division > FtsZ ring placement > assembly regulator (ARC6)
Punica granatum, MapMan bin assignment (PLAZA 5.0)

Identifier: 13.6.1.2.5
Parent bin: Cell cycle organisation > organelle division > plastid division > FtsZ ring placement

Genes assigned to this bin (1):
- PGR083G1852
